Pentose phosphate pathway - Oleiphilus messinensis
KEGG pathway ome00030
Organism: Oleiphilus messinensis (Prokaryotes > Bacteria > other Gammaproteobacteria > Oleiphilus)
Derived from the reference map by orthology, which does not show that the pathway is active here.
Class: Metabolism > Carbohydrate metabolism

The pentose phosphate pathway is a process of glucose turnover that produces NADPH as reducing equivalents and pentoses as essential parts of nucleotides. There are two different phases in the pathway. One is irreversible oxidative phase in which glucose-6P is converted to ribulose-5P by oxidative decarboxylation, and NADPH is generated. The other is reversible non-oxidative phase in which phosphorylated sugars are interconverted to generate xylulose-5P, ribulose-5P, and ribose-5P. Phosphoribosyl pyrophosphate (PRPP) formed from ribose-5P is an activated compound used in the biosynthesis of histidine and purine/pyrimidine nucleotides. This pathway map also shows the Entner-Doudoroff pathway where 6-P-gluconate is dehydrated and then cleaved into pyruvate and glyceraldehyde-3P.

[Pentose phosphate pathway, non-oxidative phase, fructose-6P => ribose-5P (module M00007, complete in this genome)]
1. D-Fructose 6-phosphate + D-Glyceraldehyde 3-phosphate <=> D-Erythrose 4-phosphate + D-Xylulose 5-phosphate (R01067, EC 2.2.1.1). Catalysed by transketolase: OLMES_1717, OLMES_5573, OLMES_5574.
2. D-Erythrose 4-phosphate + D-Fructose 6-phosphate <=> Sedoheptulose 7-phosphate + D-Glyceraldehyde 3-phosphate. Sedoheptulose 7-phosphate + D-Glyceraldehyde 3-phosphate <=> D-Erythrose 4-phosphate + D-Fructose 6-phosphate (R08575, EC 2.2.1.2). Catalysed by transaldolase: OLMES_2617.
3. Sedoheptulose 7-phosphate + D-Glyceraldehyde 3-phosphate <=> D-Ribose 5-phosphate + D-Xylulose 5-phosphate (R01641, EC 2.2.1.1). Catalysed by transketolase: OLMES_1717, OLMES_5573, OLMES_5574.
4. D-Xylulose 5-phosphate <=> D-Ribulose 5-phosphate. D-Ribulose 5-phosphate <=> D-Xylulose 5-phosphate (R01529, EC 5.1.3.1). Catalysed by ribulose-phosphate 3-epimerase: OLMES_4530.
5. D-Ribulose 5-phosphate <=> D-Ribose 5-phosphate. D-Ribose 5-phosphate <=> D-Ribulose 5-phosphate (R01056, EC 5.3.1.6). Catalysed by ribose 5-phosphate isomerase A: OLMES_0985.

[Entner-Doudoroff pathway, glucose-6P => glyceraldehyde-3P + pyruvate (module M00008, complete in this genome)]
1. beta-D-Glucose 6-phosphate => D-Glucono-1,5-lactone 6-phosphate. beta-D-Glucose 6-phosphate + NADP+ <=> D-Glucono-1,5-lactone 6-phosphate + NADPH + H+ (R02736, EC 1.1.1.363, 1.1.1.49). Catalysed by glucose-6-phosphate 1-dehydrogenase: OLMES_5129.
2. D-Glucono-1,5-lactone 6-phosphate => 6-Phospho-D-gluconate. D-Glucono-1,5-lactone 6-phosphate + H2O <=> 6-Phospho-D-gluconate (R02035, EC 3.1.1.31). Catalysed by 6-phosphogluconolactonase: OLMES_5128.
3. 6-Phospho-D-gluconate => 2-Dehydro-3-deoxy-6-phospho-D-gluconate. 6-Phospho-D-gluconate <=> 2-Dehydro-3-deoxy-6-phospho-D-gluconate + H2O (R02036, EC 4.2.1.12). Catalysed by phosphogluconate dehydratase: OLMES_0552.
4. 2-Dehydro-3-deoxy-6-phospho-D-gluconate <=> D-Glyceraldehyde 3-phosphate + Pyruvate (R05605, EC 4.1.2.14). Catalysed by 2-dehydro-3-deoxyphosphogluconate aldolase / (4S)-4-hydroxy-2-oxoglutarate aldolase: OLMES_5127.

[Pentose phosphate pathway (Pentose phosphate cycle) (module M00004, partly present)]
1. beta-D-Glucose 6-phosphate => D-Glucono-1,5-lactone 6-phosphate. Reaction R02736 (OLMES_5129), as in step 1 of module M00008. Alternatively: beta-D-Glucose 6-phosphate + NAD+ <=> D-Glucono-1,5-lactone 6-phosphate + NADH + H+ (R10907, EC 1.1.1.363). Catalysed by glucose-6-phosphate 1-dehydrogenase: OLMES_5129.
2. D-Glucono-1,5-lactone 6-phosphate => 6-Phospho-D-gluconate. Reaction R02035 (OLMES_5128), as in step 2 of module M00008.
3. 6-Phospho-D-gluconate => D-Ribulose 5-phosphate. Reaction R01528 or R10221. No gene is listed for this step.
4. D-Ribulose 5-phosphate <=> D-Xylulose 5-phosphate. Reaction R01529 (OLMES_4530), as in step 4 of module M00007.
5. From the product of step 3: D-Ribulose 5-phosphate <=> D-Ribose 5-phosphate. Reaction R01056 (OLMES_0985), as in step 5 of module M00007.
6. D-Ribose 5-phosphate + D-Xylulose 5-phosphate <=> Sedoheptulose 7-phosphate + D-Glyceraldehyde 3-phosphate. Reaction R01641 (OLMES_1717, OLMES_5573, OLMES_5574), as in step 3 of module M00007.
7. Sedoheptulose 7-phosphate + D-Glyceraldehyde 3-phosphate <=> D-Erythrose 4-phosphate + D-Fructose 6-phosphate. Reaction R08575 (OLMES_2617), as in step 2 of module M00007.
8. D-Erythrose 4-phosphate + D-Xylulose 5-phosphate <=> D-Fructose 6-phosphate + D-Glyceraldehyde 3-phosphate. Reaction R01067 (OLMES_1717, OLMES_5573, OLMES_5574), as in step 1 of module M00007.
9. D-Fructose 6-phosphate <=> alpha-D-Glucose 6-phosphate. alpha-D-Glucose 6-phosphate <=> D-Fructose 6-phosphate (R13199, EC 5.3.1.9). Catalysed by glucose-6-phosphate isomerase: OLMES_4605.
10. alpha-D-Glucose 6-phosphate <=> beta-D-Glucose 6-phosphate (R02739, EC 5.3.1.9). Catalysed by glucose-6-phosphate isomerase: OLMES_4605.

[Formaldehyde assimilation, ribulose monophosphate pathway (module M00345, partly present)]
1. D-Ribulose 5-phosphate + Formaldehyde <=> D-arabino-Hex-3-ulose 6-phosphate. Reaction R05338. No gene is listed for this step.
2. D-arabino-Hex-3-ulose 6-phosphate <=> D-Fructose 6-phosphate. Reaction R05339. No gene is listed for this step.
3. D-Fructose 6-phosphate => D-Fructose 1,6-bisphosphate. ATP + D-Fructose 6-phosphate <=> ADP + D-Fructose 1,6-bisphosphate (R00756, EC 2.7.1.11). Catalysed by ATP-dependent phosphofructokinase / diphosphate-dependent phosphofructokinase: OLMES_4094.
4. D-Fructose 1,6-bisphosphate <=> D-Glyceraldehyde 3-phosphate. D-Fructose 1,6-bisphosphate <=> Glycerone phosphate + D-Glyceraldehyde 3-phosphate (R01068, EC 4.1.2.13). Catalysed by fructose-bisphosphate aldolase, class II: OLMES_1720.

[Further reactions]
  D-Ribose 5-phosphate <=> 5-Phospho-alpha-D-ribose 1-diphosphate. ATP + D-Ribose 5-phosphate <=> AMP + 5-Phospho-alpha-D-ribose 1-diphosphate (R01049, EC 2.7.6.1). Catalysed by ribose-phosphate pyrophosphokinase: OLMES_1180, OLMES_1409.
  2-Dehydro-3-deoxy-D-gluconate => 2-Dehydro-3-deoxy-6-phospho-D-gluconate. ATP + 2-Dehydro-3-deoxy-D-gluconate <=> ADP + 2-Dehydro-3-deoxy-6-phospho-D-gluconate (R01541, EC 2.7.1.45). Catalysed by 2-dehydro-3-deoxygluconokinase: OLMES_5483.
  D-Fructose 6-phosphate <=> D-Fructose 1,6-bisphosphate. Diphosphate + D-Fructose 6-phosphate <=> Orthophosphate + D-Fructose 1,6-bisphosphate (R00764, EC 2.7.1.90). Catalysed by ATP-dependent phosphofructokinase / diphosphate-dependent phosphofructokinase: OLMES_4094.
  D-Fructose 1,6-bisphosphate => D-Fructose 6-phosphate. D-Fructose 1,6-bisphosphate + H2O <=> D-Fructose 6-phosphate + Orthophosphate (R00762, EC 3.1.3.11). Catalysed by fructose-1,6-bisphosphatase I: OLMES_4226.
  alpha-D-Glucose 6-phosphate <=> beta-D-Fructose 6-phosphate (R02740, EC 5.3.1.9). Catalysed by glucose-6-phosphate isomerase: OLMES_4605.
  alpha-D-Ribose 1-phosphate <=> D-Ribose 5-phosphate (R01057, EC 5.4.2.2). Catalysed by phosphomannomutase / phosphoglucomutase: OLMES_4566.
  D-Ribose 1,5-bisphosphate => 5-Phospho-alpha-D-ribose 1-diphosphate. D-Ribose 1,5-bisphosphate + ATP <=> 5-Phospho-alpha-D-ribose 1-diphosphate + ADP (R06836, EC 2.7.4.23). Catalysed by ribose 1,5-bisphosphokinase: phnN (OLMES_5434).

[Compounds on the reference map, across all species]
Pyruvate; D-Glucose; D-Fructose 6-phosphate; D-Ribose 5-phosphate; D-Glyceraldehyde 3-phosphate; 5-Phospho-alpha-D-ribose 1-diphosphate; D-Ribose; 3-Phospho-D-glycerate; D-Glucono-1,5-lactone; D-Ribulose 5-phosphate; 2-Dehydro-3-deoxy-D-gluconate; beta-D-Glucose; D-Xylulose 5-phosphate; D-Gluconic acid; D-Glycerate; D-Erythrose 4-phosphate; 6-Phospho-D-gluconate; D-Fructose 1,6-bisphosphate; D-Glyceraldehyde; alpha-D-Ribose 1-phosphate; 2-Phospho-D-glycerate; alpha-D-Glucose 6-phosphate; 2-Deoxy-D-ribose 1-phosphate; 2-Deoxy-D-ribose 5-phosphate; D-Ribose 1,5-bisphosphate; beta-D-Glucose 6-phosphate; D-Ribulose 1,5-bisphosphate; 6-Phospho-2-dehydro-D-gluconate; D-Glucono-1,5-lactone 6-phosphate; Deoxyribose; Sedoheptulose; 2-Amino-2-deoxy-D-gluconate; 2-Dehydro-3-deoxy-6-phospho-D-gluconate; Sedoheptulose 7-phosphate; D-arabino-Hex-3-ulose 6-phosphate; 2-Keto-D-gluconic acid; D-Glucosaminate-6-phosphate

[Modules complete in this genome]
  Glucuronate degradation, glucuronate => pyruvate + glyceraldehyde-3P (M00061)
  PRPP biosynthesis, ribose-5P => PRPP (M00005)
  Pentose phosphate pathway, non-oxidative phase, fructose-6P => ribose-5P (M00007)
  Entner-Doudoroff pathway, glucose-6P => glyceraldehyde-3P + pyruvate (M00008)

[Related pathways]
  Glycolysis / Gluconeogenesis; Pentose and glucuronate interconversions; Galactose metabolism; Purine metabolism; Pyrimidine metabolism; Histidine metabolism; Glyoxylate and dicarboxylate metabolism; Vitamin B6 metabolism
